Glycolysis in Shewanella loihica PV-4

Class: Carbohydrate degradation. Proteins placed by automatic annotation (unreviewed entries).

Sub-pathway: D-glyceraldehyde 3-phosphate and glycerone phosphate from D-glucose
Step 4 of 4: fructose-bisphosphate aldolase (EC 4.1.2.13). Genes: Shew_0755 (A3QAX9)
  beta-D-fructose 1,6-bisphosphate = D-glyceraldehyde 3-phosphate + dihydroxyacetone phosphate [RHEA:14729]

Sub-pathway: pyruvate from D-glyceraldehyde 3-phosphate
Step 5 of 5: pyruvate kinase (EC 2.7.1.40). Genes: Shew_2050 (A3QEL8)
  pyruvate + ATP = phosphoenolpyruvate + ADP + H(+) [RHEA:18157]
